Siroheme biosynthesis in Fusarium duplospermum

Class: Porphyrin-containing compound metabolism. Proteins placed by automatic annotation (unreviewed entries).

Sub-pathway: sirohydrochlorin from precorrin-2
Step 1 of 1: precorrin-2 dehydrogenase (EC 1.3.1.76). Genes: CEP54_005431 (A0A428QCQ5)
  precorrin-2 + NAD(+) = sirohydrochlorin + NADH + 2 H(+) [RHEA:15613]
